Phospholipid metabolism in Oceanicola granulosus HTCC2516

Class: Lipid metabolism. Proteins placed by automatic annotation (unreviewed entries).

Member: acyl phosphate:glycerol-3-phosphate acyltransferase (EC 2.3.1.275). Genes: plsY (OG2516_16736, Q2CCD6)
  an acyl phosphate + sn-glycerol 3-phosphate = a 1-acyl-sn-glycero-3-phosphate + phosphate [RHEA:34075]
Member: phosphate acyltransferase (EC 2.3.1.274). Genes: plsX (OG2516_00190, Q2CDV3)
  a fatty acyl-[ACP] + phosphate = an acyl phosphate + holo-[ACP] [RHEA:42292]
